# Neuroblastoma 2

Organism: Mus musculus
Source: Rat Genome Database disease ontology annotations
Evidence codes: ISO sequence orthology

Genes annotated directly (1):
- Phox2b (paired-like homeobox 2b): ISO from OMIM; ISO from ClinVar PMID:12640453

Identifier: DOID:9001305
Synonyms: NBLST2
Parent terms: is a neuroblastoma
